Exchange/demand reaction in Clostridium senegalense JC122
Subsystem of AGORA2 Clostridium senegalense JC122, a genome-scale metabolic model of Clostridium senegalense JC122, version 2.01. It holds 129 reactions and 105 genes.

reaction | equation | compartment | EC | gene rule | PMID
Demand for ATP, Cytosolic | ATP + H2O → ADP + H+ + phosphate | cytosol | - | - | -
DNA replication | → DNA replication | cytosol | - | CSGHG_RS08745 and unknown gene and CSGHG_RS10020 and CSGHG_RS16260 and unknown gene and CSGHG_RS03120 and CSGHG_RS02075 and unknown gene and CSGHG_RS02830 and CSGHG_RS17390 and CSGHG_RS02970 and CSGHG_RS17385 and CSGHG_RS18675 and CSGHG_RS02070 and (CSGHG_RS04720 or CSGHG_RS17290 or CSGHG_RS10315 or CSGHG_RS12825) and CSGHG_RS17415 and CSGHG_RS12840 and unknown gene and CSGHG_RS08140 and unknown gene and CSGHG_RS15505 and CSGHG_RS08750 and (CSGHG_RS21985 or CSGHG_RS17410) | -
Protein biosynthesis | → Protein biosynthesis | cytosol | - | CSGHG_RS03495 and CSGHG_RS11515 and CSGHG_RS11490 and CSGHG_RS04555 and unknown gene and CSGHG_RS17430 and CSGHG_RS11465 and CSGHG_RS11425 and CSGHG_RS07535 and CSGHG_RS11445 and CSGHG_RS07710 and CSGHG_RS04560 and CSGHG_RS04900 and CSGHG_RS03620 and CSGHG_RS17380 and CSGHG_RS11330 and CSGHG_RS03680 and CSGHG_RS11375 and CSGHG_RS16225 and CSGHG_RS03395 and CSGHG_RS11450 and CSGHG_RS11410 and CSGHG_RS11380 and CSGHG_RS01420 and CSGHG_RS11510 and CSGHG_RS11435 and CSGHG_RS03200 and CSGHG_RS11320 and CSGHG_RS11405 and CSGHG_RS09100 and CSGHG_RS07825 and CSGHG_RS09055 and (CSGHG_RS18065 or CSGHG_RS04150) and (CSGHG_RS04155 or CSGHG_RS14145) and CSGHG_RS03210 and CSGHG_RS11475 and CSGHG_RS09185 and CSGHG_RS03045 and unknown gene and CSGHG_RS11455 and unknown gene and CSGHG_RS03730 and CSGHG_RS11335 and CSGHG_RS03535 and CSGHG_RS11400 and CSGHG_RS16165 and CSGHG_RS11290 and CSGHG_RS11470 and CSGHG_RS17285 and CSGHG_RS11485 and CSGHG_RS11340 and CSGHG_RS19060 and CSGHG_RS11345 and CSGHG_RS04580 and CSGHG_RS17265 and CSGHG_RS11385 and CSGHG_RS11460 and CSGHG_RS11295 and CSGHG_RS18785 and CSGHG_RS04010 and CSGHG_RS11395 and CSGHG_RS11520 and CSGHG_RS17295 and (CSGHG_RS10620 or CSGHG_RS15410) and CSGHG_RS11420 and CSGHG_RS03555 and CSGHG_RS04760 and unknown gene and CSGHG_RS11390 and unknown gene and CSGHG_RS03115 and CSGHG_RS11540 and CSGHG_RS11415 and unknown gene and CSGHG_RS11430 and CSGHG_RS11440 and CSGHG_RS04585 | -
RNA transcription | → RNA transcription | cytosol | - | CSGHG_RS11500 and CSGHG_RS13190 and unknown genes and CSGHG_RS03540 and CSGHG_RS03435 and CSGHG_RS11505 and unknown gene and CSGHG_RS11325 and CSGHG_RS02965 and CSGHG_RS17375 and CSGHG_RS03605 | -
Boundary reactions, cytosol, leaves the system: 4-Hydroxy-benzyl alcohol; Hydroquinone; L-homocysteine.
Boundary reactions, extracellular space, both ways: 1,2-Diacyl-sn-glycerol (dioctadecanoyl, n-C18:0); meso-2,6-Diaminoheptanedioate; Acetate; Acetoacetate; Acetaldehyde; N-acetyl-D-glucosamine; Adenosine; Adenosylcobalamin; D-alanine; L-alanine; L-alanyl-L-aspartate; L-alanyl-L-glutamine; L-alanyl-L-glutamate; L-alanylglycine; L-alanyl-L-histidine; L-alanyl-L-leucine; L-alanyl-L-threonine; Arbutin; L-arginine; Arsenobetaine; Biotin; Butyrate; benzoate; Benzamide; calcium(2+); Cob(I)alamin; Cob(II)alamin; Cadmium; cellobiose; L-cysteinylglycine; Chloride; Carbon dioxide; Co2+; chromate; Cu2+; Cytidine; 2-deoxyadenosine; Deoxycytidine; Deoxyguanosine; Deoxyinosine; Deoxyuridine; Ethanolamine; Ethanol; Fe2+; Fe3+; Ferrichrome; Folate; Formate; D-Fructose; galactitol; D-Glucosamine; D-glucose; L-glutamate; Glycine; Glycyl-L-asparagine; Glycyl-L-aspartate; glycine betaine; Glycerol 3-phosphate; Gly-Cys; Glycyl-L-glutamine; Glycyl-L-glutamate; Glycylleucine; Glycyl-L-methionine; Glycylphenylalanine; Glycylproline; Glycyl-L-tyrosine; proton; Water; Hg2+; L-histidine; Hypoxanthine; L-isoleucine; Inosine; potassium; D-lactate; L-lactate; L-leucine; L-lysine; L-malate; Maltose; D-Mannose; D-Methionine; L-methionine; L-methionyl-L-alanine; L-methionine-R-sulfoxide; L-Methionine Sulfoxide; magnesium; Mn2+; D-Mannitol; Menaquinone 7; Sodium; Nicotinate; Ammonium; O2; Ornithine; Lead; L-phenylalanine; Protoheme; hydrogenphosphate; (R)-Pantothenate; Diphosphate; L-proline; Putrescine; Riboflavin; Salicin; D-glucitol; L-serine; sulfate; Spermidine; Succinate; Sucrose; Thiamin; Thymidine; Trehalose; L-tryptophan; L-tyrosine; uracil; Uridine; L-valine; Zinc.
Boundary reactions, cytosol, both ways: Produced biomass; Peptidoglycan polymer (n-1 subunits).